UMP biosynthesis via de novo pathway in Marinobacter algicola DG893

Class: Pyrimidine metabolism. Proteins placed by automatic annotation (unreviewed entries).

Sub-pathway: (S)-dihydroorotate from bicarbonate
Step 1 of 3: carbamoyl-phosphate synthase (glutamine-hydrolyzing) (EC 6.3.5.5); glutaminase (EC 3.5.1.2). Genes: carA (MDG893_04142, A6EYL5)
  hydrogencarbonate + L-glutamine + 2 ATP + H2O = carbamoyl phosphate + L-glutamate + 2 ADP + phosphate + 2 H(+) [RHEA:18633]
  L-glutamine + H2O = L-glutamate + NH4(+) [RHEA:15889]
Step 1 of 3: carbamoyl-phosphate synthase (glutamine-hydrolyzing) (EC 6.3.5.5); carbamoyl-phosphate synthase (ammonia) (EC 6.3.4.16). Genes: carB (MDG893_04137, A6EYL4)
  hydrogencarbonate + L-glutamine + 2 ATP + H2O = carbamoyl phosphate + L-glutamate + 2 ADP + phosphate + 2 H(+) [RHEA:18633]
  hydrogencarbonate + NH4(+) + 2 ATP = carbamoyl phosphate + 2 ADP + phosphate + 2 H(+) [RHEA:18029]
Step 2 of 3: aspartate carbamoyltransferase (EC 2.1.3.2). Genes: pyrB (MDG893_19029, A6F1U4)
  carbamoyl phosphate + L-aspartate = N-carbamoyl-L-aspartate + phosphate + H(+) [RHEA:20013]
Step 3 of 3: dihydroorotase (EC 3.5.2.3). Genes: pyrC (MDG893_09746, A6EUH4)
  (S)-dihydroorotate + H2O = N-carbamoyl-L-aspartate + H(+) [RHEA:24296]

Sub-pathway: orotate from (S)-dihydroorotate (quinone route)
Step 1 of 1: dihydroorotate dehydrogenase (quinone) (EC 1.3.5.2). Genes: pyrD (MDG893_08851, A6F283)
  (S)-dihydroorotate + a quinone = orotate + a quinol [RHEA:30187]

Sub-pathway: UMP from orotate
Step 1 of 2: orotate phosphoribosyltransferase (EC 2.4.2.10). Genes: pyrE (MDG893_14465, A6F5V5)
  orotidine 5'-phosphate + diphosphate = orotate + 5-phospho-alpha-D-ribose 1-diphosphate [RHEA:10380]
Step 2 of 2: orotidine-5'-phosphate decarboxylase (EC 4.1.1.23). Genes: pyrF (MDG893_08895, A6F349)
  orotidine 5'-phosphate + H(+) = UMP + CO2 [RHEA:11596]
